Malonyl-CoA biosynthesis in Brucella rhizosphaerae

Class: Lipid metabolism. Proteins placed by automatic annotation (unreviewed entries).

Sub-pathway: malonyl-CoA from acetyl-CoA
Step 1 of 1: biotin carboxylase (EC 6.3.4.14). Genes: accC (CEV32_0351, A0A256FHL0)
  N(6)-biotinyl-L-lysyl-[protein] + hydrogencarbonate + ATP = N(6)-carboxybiotinyl-L-lysyl-[protein] + ADP + phosphate + H(+) [RHEA:13501]
Step 1 of 1: acetyl-CoA carboxytransferase (EC 2.1.3.15). Genes: accA (CEV32_1846, A0A256F3I8), accD (CEV32_1953, A0A256F420)
  N(6)-carboxybiotinyl-L-lysyl-[protein] + acetyl-CoA = N(6)-biotinyl-L-lysyl-[protein] + malonyl-CoA [RHEA:54728]
